L-methionine biosynthesis via de novo pathway in Corynebacterium durum F0235

Class: Amino-acid biosynthesis. Proteins placed by automatic annotation (unreviewed entries).

Sub-pathway: L-homoserine from L-aspartate
Step 1 of 3: aspartate kinase (EC 2.7.2.4). Genes: HMPREF9997_00433 (L1MKM1)
  L-aspartate + ATP = 4-phospho-L-aspartate + ADP [RHEA:23776]
Step 2 of 3: aspartate-semialdehyde dehydrogenase (EC 1.2.1.11). Genes: asd (HMPREF9997_00434, L1MKH1)
  L-aspartate 4-semialdehyde + phosphate + NADP(+) = 4-phospho-L-aspartate + NADPH + H(+) [RHEA:24284]
Step 3 of 3: homoserine dehydrogenase (EC 1.1.1.3). Genes: HMPREF9997_00200 (L1MMQ3)
  L-homoserine + NAD(+) = L-aspartate 4-semialdehyde + NADH + H(+) [RHEA:15757]
  L-homoserine + NADP(+) = L-aspartate 4-semialdehyde + NADPH + H(+) [RHEA:15761]

Sub-pathway: L-methionine from L-homocysteine (MetH route)
Step 1 of 1: methionine synthase (EC 2.1.1.13). Genes: HMPREF9997_01139 (L1MH83)
  (6S)-5-methyl-5,6,7,8-tetrahydrofolate + L-homocysteine = (6S)-5,6,7,8-tetrahydrofolate + L-methionine [RHEA:11172]

Sub-pathway: O-acetyl-L-homoserine from L-homoserine
Step 1 of 1: homoserine O-acetyltransferase (EC 2.3.1.31). Genes: metXA (HMPREF9997_02799, L1M8A0)
  L-homoserine + acetyl-CoA = O-acetyl-L-homoserine + CoA [RHEA:13701]
